Pathway: Glycerophospholipid metabolism - Gloeobacter kilaueensis
KEGG pathway glj00564
Organism: Gloeobacter kilaueensis (Prokaryotes > Bacteria > Cyanobacteriota > Gloeobacter)
Genes are placed on KEGG's reference pathway by orthology. The organism may not use every step.
Class: Metabolism > Lipid metabolism

[Reactions]
Phosphatidate => CDP-diacylglycerol. CTP + Phosphatidate <=> Diphosphate + CDP-diacylglycerol (R01799, EC 2.7.7.41). Catalysed by phosphatidate cytidylyltransferase: cdsA (GKIL_2693).
1,2-Diacyl-sn-glycerol => Phosphatidate. ATP + 1,2-Diacyl-sn-glycerol <=> ADP + Phosphatidate (R02240, EC 2.7.1.107). Catalysed by diacylglycerol kinase (ATP): dgkA (GKIL_1351).
sn-Glycero-3-phosphocholine => sn-Glycerol 3-phosphate + Choline. sn-Glycero-3-phosphocholine + H2O <=> Choline + sn-Glycerol 3-phosphate (R01030, EC 3.1.4.46). Catalysed by glycerophosphoryl diester phosphodiesterase: glpQ (GKIL_3453).
sn-Glycerol 3-phosphate <=> Glycerone phosphate. sn-Glycerol 3-phosphate + NAD+ <=> Glycerone phosphate + NADH + H+ (R00842, EC 1.1.1.94). Catalysed by glycerol-3-phosphate dehydrogenase (NAD(P)+): gpsA (GKIL_0971).
1-Acyl-sn-glycerol 3-phosphate => Phosphatidate. Phosphatidate + CoA <=> 1-Acyl-sn-glycerol 3-phosphate + Acyl-CoA (R02241, EC 2.3.1.51). Catalysed by 1-acyl-sn-glycerol-3-phosphate acyltransferase: plsC (GKIL_1632).
sn-Glycerol 3-phosphate <=> Glycerone phosphate. sn-Glycerol 3-phosphate + NADP+ <=> Glycerone phosphate + NADPH + H+ (R00844, EC 1.1.1.94). Catalysed by glycerol-3-phosphate dehydrogenase (NAD(P)+): gpsA.
sn-Glycerol 3-phosphate => 1-Acyl-sn-glycerol 3-phosphate. Acyl phosphate + sn-Glycerol 3-phosphate <=> 1-Acyl-sn-glycerol 3-phosphate + Orthophosphate (R12241, EC 2.3.1.275). Catalysed by acyl phosphate:glycerol-3-phosphate acyltransferase: plsY (GKIL_1208).
sn-Glycero-3-phosphoethanolamine => Ethanolamine + sn-Glycerol 3-phosphate. sn-Glycero-3-phosphoethanolamine + H2O <=> Ethanolamine + sn-Glycerol 3-phosphate (R01470, EC 3.1.4.46). Catalysed by glycerophosphoryl diester phosphodiesterase: glpQ.
CDP-diacylglycerol => Phosphatidylglycerophosphate. CDP-diacylglycerol + sn-Glycerol 3-phosphate <=> CMP + Phosphatidylglycerophosphate (R01801, EC 2.7.8.5). Catalysed by CDP-diacylglycerol---glycerol-3-phosphate 3-phosphatidyltransferase: pgsA (GKIL_0686).
Phosphatidylglycerol => Cardiolipin. 2 Phosphatidylglycerol <=> Cardiolipin + Glycerol (R07390, EC 2.7.8.-). Catalysed by cardiolipin synthase A/B: cls (GKIL_2426).

[Compounds on the reference map, across all species]
Acyl-CoA; L-Serine; Acetaldehyde; sn-Glycerol 3-phosphate; Glycerone phosphate; Choline; Phosphatidylcholine; Ethanolamine; CDP-diacylglycerol; CDP-choline; Phosphatidylglycerol; Ethanolamine phosphate; Phosphatidylethanolamine; Phosphatidate; CDP-glycerol; CDP-ethanolamine; Choline phosphate; sn-Glycerol 1-phosphate; 1,2-Diacyl-sn-glycerol; sn-Glycero-3-phosphocholine; 1-Acyl-sn-glycerol 3-phosphate; 1-Phosphatidyl-D-myo-inositol; N-Methylethanolamine phosphate; sn-Glycero-3-phosphoethanolamine; Phosphatidyl-N-methylethanolamine; Acetylcholine; Phosphatidylserine; Acylglycerone phosphate; 1-Acylglycerophosphoinositol; L-Serine-phosphoethanolamine; Phosphatidylglycerophosphate; 2-Acyl-sn-glycerol 3-phosphate; 1-Acyl-sn-glycero-3-phosphocholine; 2-Acyl-sn-glycero-3-phosphocholine; Phosphatidyl-N-dimethylethanolamine; 1-Acyl-sn-glycero-3-phosphoethanolamine; 3-(O-Geranylgeranyl)-sn-glycerol 1-phosphate; 2,3-Bis-(O-geranylgeranyl)-sn-glycerol 1-phosphate; 2-Acyl-sn-glycero-3-phosphoethanolamine; 2-Acyl-sn-glycero-3-phosphoserine; Aminoacyl-phosphatidylglycerol; Cardiolipin; Triethanolamine; Diethanolamine; Phosphodimethylethanolamine; CDP-2,3-bis-(O-geranylgeranyl)-sn-glycerol; 1-Acyl-sn-glycero-3-phosphoserine; 1-Acyl-sn-glycero-3-phosphoglycerol; Monolysocardiolipin; Diacylglycerylhomoserine; Diacylglyceryl-N,N,N-trimethylhomoserine; 2,3-Bis-(O-geranylgeranyl)-sn-glycero-1-phospho-L-serine; 2,3-Bis-(O-phytanyl)-sn-glycerol 1-phosphate; Heptaprenylglyceryl phosphate; Heptaprenylglycerol; Diacetylheptaprenylglycerol

[Related pathways]
Glycolysis / Gluconeogenesis; Glycine, serine and threonine metabolism; Glycerolipid metabolism; Inositol phosphate metabolism; Pyruvate metabolism
